Pathway: Bacterial chemotaxis - Kozakia baliensis
KEGG pathway kba02030
Organism: Kozakia baliensis (Prokaryotes > Bacteria > Alphaproteobacteria > Kozakia)
Projected from a reference pathway through KEGG orthologs, so not all of it need apply to this organism.
Only part of this genome's gene assignments is listed here.
Class: Cellular Processes > Cell motility

Interactions and regulation (reference wiring, genes placed by orthology)
- Key: -> activation, -| inhibition, => induced expression, =| repressed expression, --- binding, -+- dissociation, ..> indirect effect, -/- lost interaction, ... state change.
- D-Ribose -> A0U89_00100 [rbsB]/A0U89_01040 [rbsB]/A0U89_08660 [rbsB]

Genes
- A0U89_05825: flagellar motor switch protein FliG [K02410]
- A0U89_00100: ABC transporter [K10439]
- A0U89_01040: LacI family transcriptional regulator [K10439]
- A0U89_08660: hypothetical protein [K10439]
